Menaquinone biosynthesis in Methanococcoides burtonii DSM 6242

Genome GCF_000013725.1 (Euryarchaeota); 3 of 12 orthologous groups present.

- MenH, 2-succinyl-6-hydroxy-2,4-cyclohexadiene-1-carboxylate synthase (COG0596; EC 4.2.99.20): MBUR_RS00370 (WP_011498257.1, 257 aa)
- MenE/FadK, O-succinylbenzoic acid-CoA ligase (COG0318; EC 6.2.1.26): MBUR_RS03365 (WP_048063201.1, 545 aa)
- FadM, 1,4-dihydroxy-2-naphthoyl-CoA hydrolase (COG0824; EC 3.1.2.28): MBUR_RS03360 (WP_011498792.1, 137 aa)
Not found in this genome: MenF (COG1169), MenD (COG1165), MenC (COG1441), MenB (COG0447), MenA (COG1575), MqnA (COG1427), Add (COG1816), MtnN (COG0775), MqnD (COG2107)
